# IgSF CAM signaling - Trichomycterus rosablanca
KEGG pathway trn04517
Organism: Trichomycterus rosablanca (Eukaryotes > Animals > Fishes > Siluriformes)
Derived from the reference map by orthology, which does not show that the pathway is active here.

Interactions and regulation (reference wiring, genes placed by orthology)
nrcama/134311340 [NRCAM] binds nrcama/134311340 [NRCAM].
nrcama/134311340 [NRCAM] activates the complex of nrp2b/nrp2a + plxna4 group (plxna4, plxna1b, plxna3, plxna2, 134301447 [PLXNA]), ank2b group (ank2b, ank2a, ank3b, 134324909 [ANK3]), ezra and kcnq2b/kcnq2a/kcnq3.
ank2b group binds sptbn4a group (sptbn4a, sptbn5, sptbn1, sptan1, sptbn2, 134323508 [SPTBN1_4_5], 134326632 [SPTBN1_4_5]).
ezra binds actb1/actb2.
f11r.1 binds f11r.1.
f11r.1 activates afdna, rapgef6/rapgef2b/rapgef2a, the complex of pard3ab/pard3aa + pard6gb group (pard6gb, pard6ga, pard6a, pard6b) + prkci and tjp2a/134318276 [TJP2].
rapgef6/rapgef2b/rapgef2a activates rap1ab/rap1aa/rap1b.
afdna activates rap1ab/rap1aa/rap1b.
nfasca/nfascb binds nrcama/134311340 [NRCAM].
cntn1a/cntn1b binds nrcama/134311340 [NRCAM].
gldn binds nrcama/134311340 [NRCAM].
ntn2/ntn1a/ntn1b binds dcc.
dcc activates ptk2ab/ptk2aa, nck1b, pak1 and plcg1/plcg2.
ptk2ab/ptk2aa activates fynb group (fynb, fyna, src, 134302086 [SRC]).
fynb group activates rhoca group (rhoca, rhocb, rhoab, rhoaa, rhoac, 134301906 [RHOA]).
plcg1/plcg2 activates D-myo-Inositol 1,4,5-trisphosphate.
pak1 activates cdc42/134330277 [CDC42]/134333322 [CDC42] and rac1b/rac1a.
nck1b activates cdc42/134330277 [CDC42]/134333322 [CDC42] and rac1b/rac1a.
ntn2/ntn1a/ntn1b binds the complex of unc5b group (unc5b, unc5cb, unc5db, unc5a) + dcc.
The complex of unc5b group + dcc activates ptpn11a/ptpn11b.
src/134302086 [SRC] activates the complex of unc5b group + dcc by phosphorylation.
ptk2ab/ptk2aa activates the complex of unc5b group + dcc by phosphorylation.
itga5/itgb3b/itgb3a binds f11r.1.
zmp:0000001082/itgb2 binds f11r.1.
jam2a/jam3b/jam3a binds jam2a.
jam2a activates the complex of pard3ab/pard3aa + pard6gb group + prkci and tjp2a/134318276 [TJP2].
itga4 binds jam2a.
jam2a/jam3b/jam3a binds jam3b/jam3a.
jam3b/jam3a activates the complex of pard3ab/pard3aa + pard6gb group + prkci and tjp2a/134318276 [TJP2].
vsig8b/cxadr/vsig8a binds jam3b/jam3a.
itgb2 binds jam3b/jam3a.
l1cama binds l1cama.
l1cama activates kdr, fgfr1a, the complex of nrp1b/nrp1a + plxna4 group, ank2b group and ezra.
cntn1a/cntn1b binds l1cama.
gldn binds nfasca/nfascb.
nfasca/nfascb activates ank2b group, ezra and scn8ab/scn8aa.
slit1a/slit2 binds robo1 group (robo1, robo2, 134332935 [ROBO1], 134332786 [ROBO2]).
robo1 group activates srgap2 group (srgap2, srgap1b, srgap3, srgap1a, arhgap4b) and abl1.
robo1 group inhibits akt3a group (akt3a, akt2, akt1, akt3b).
abl1 inhibits ctnnb1/134300419 [CTNNB1] by phosphorylation.
ctnnb1/134300419 [CTNNB1] binds cdh2/134312454 [CDH2].
srgap2 group inhibits cdc42/134330277 [CDC42]/134333322 [CDC42] and rhoca group.
akt3a group inhibits gsk3ba/gsk3bb by phosphorylation.
gsk3ba/gsk3bb inhibits ctnnb1/134300419 [CTNNB1] by phosphorylation.
robo3 activates robo1 group.
itga5/itgb3b/itgb3a binds jam3b/jam3a.
igsf5a binds igsf5a.
igsf5a activates magi1b/134318032 [AIP3].
jam3b/jam3a binds vsig8b/cxadr/vsig8a.
vsig8b/cxadr/vsig8a activates 134326969 [MPDZ], magi1b/134318032 [AIP3] and rapgef6.
magi1b/134318032 [AIP3] activates rap1ab/rap1aa/rap1b.
rapgef6 activates rap1ab/rap1aa/rap1b.
vsig8b/cxadr/vsig8a binds vsig8b/cxadr/vsig8a.
nrcama/134311340 [NRCAM] binds nfasca/nfascb.
The complex of cntnap1 + cntn1a/cntn1b binds nfasca/nfascb.
slit2 binds robo2/134332786 [ROBO2].
robo2/134332786 [ROBO2] inhibits nck1b.
robo2/134332786 [ROBO2] activates srgap2 group.
srgap2 group inhibits the complex of myh11a group (myh11a, myh10, 134316834 [MYH9s], 134334113 [MYH9s]) + myl12.1 group (myl12.1, myl9b, myl9a, myl6, 134312170 [MYL12], zgc:153867).
nck1b activates the complex of wasla + pak4 group (pak4, pak6b, pak1, pak2a, pak2b, pak5, 134325342 [PAK6], 134303069 [PAK3]).
The complex of wasla + pak4 group activates actb1/actb2.
nphs1 activates nck1b.
esama/esamb binds esama/esamb.
esama/esamb activates magi1b/134318032 [AIP3].
clmpb/clmpa binds clmpb/clmpa.
cntn1a/cntn1b binds cntn1a/cntn1b.
cntn1a/cntn1b activates epb41l3a group (epb41l3a, epb41l2, 134302078 [EPB41L1_2_3], si:dkey-178k16.1) and fynb/fyna.
epb41l3a group binds sptan1/sptbn2.
nfasca/nfascb binds cntn1a/cntn1b.
l1cama binds cntn1a/cntn1b.
nrcama/134311340 [NRCAM] binds cntn1a/cntn1b.
ptprz1a binds cntn1a/cntn1b.
cntnap1 activates cntn1a/cntn1b.
slit2 binds the complex of robo1/134332935 [ROBO1] + robo4.
The complex of robo1/134332935 [ROBO1] + robo4 activates unc5b group, cdc42/134330277 [CDC42]/134333322 [CDC42], pxnb and git1.
unc5b group inhibits kdr.
git1 inhibits arf6a/arf6b.
arf6a/arf6b activates rac1b/rac1a.
pxnb inhibits arf6a/arf6b.
cdc42/134330277 [CDC42]/134333322 [CDC42] activates baiap2b/baiap2a/zgc:158689.
baiap2b/baiap2a/zgc:158689 indirectly activates actb1/actb2.
ptprdb group (ptprdb, ptprfb, ptprfa, ptprsa, 134327068 [PTPRD], 134302555 [PTPRS]) binds ptprdb group.
ptprdb group activates ppfia3 group (ppfia3, ppfia4, ppfia2, ppfia1), the complex of caskin1 group (caskin1, 134321164 [CASKIN], si:dkeyp-9d4.3, 134335931 [CASKIN]) + caskb/caska and triob/trioa.
ppfia3 group activates erc1b/erc1a, rims1b/134314833 [RIMS1], git1 and grip2b/grip2a/grip1.
triob/trioa activates rhoca group and rac1b/rac1a.
lrfn5a binds ptprdb group.
lrrc4ba/lrrc4bb binds ptprdb group.
lrrc4ca/134304190 [LRRC4C] binds ptprfb/ptprfa.
nphs1 binds nphs1 and kirrel1b group (kirrel1b, kirrel1a, kirrel3b, kirrel3a, kirrel2).
kirrel1b group activates cd2ap, nck1b, the complex of pard3ab/pard3aa + pard6gb group + prkci and caskb/caska.
nck1b indirectly activates wasla.
wasla indirectly activates arpc5lb group (arpc5lb, arpc5b, arpc5a, arpc4l, arpc4, arpc3, arpc1b, arpc1a, actr3, actr2b, actr2a, arpc2, zgc:86896, zgc:101810, 134316427 [ARPC2]).
arpc5lb group activates actb1/actb2.
cd2ap indirectly activates nphs2.
nphs2 activates trpc6b/trpc6a and actb1/actb2.
nphs1 activates cd2ap and the complex of pard3ab/pard3aa + pard6gb group + prkci.
kirrel1b group binds nphs1 and kirrel1b group.
magi1b/magi2b/134318032 [AIP3] activates actb1/actb2.
ntrk3a/ntrk3b binds ptprsa/134302555 [PTPRS].
ptprsa/134302555 [PTPRS] activates ctnnb1/134300419 [CTNNB1] by dephosphorylation.
slitrk5b group (slitrk5b, slitrk5, slitrk6, slitrk2, 134328669 [SLITRK1]) binds ptprsa/134302555 [PTPRS].
il1rapl1b/il1rapl1a binds ptprdb/134327068 [PTPRD].
ptprdb/134327068 [PTPRD] activates mtss2b group (mtss2b, mtss1, mtss1la, 134301967 [MTSS1], 134310890 [MTSS1]).
134334719 [IL1RAP] binds ptprdb/134327068 [PTPRD].
nlgn3b group (nlgn3b, nlgn2a, nlgn4xb, nlgn4xa, nlgn1, nlgn2b, 134319647 [NLGN]) binds ptprdb/134327068 [PTPRD].
rhocb group (rhoca, rhocb, rhoab, rhoaa, rhoac, rac1b, rac1a, 134301906 [RHOA]) indirectly activates ptk2ab/ptk2aa, bcar1, pxnb and mylk5 group (mylk5, mylk3, mylk4a, mylkb, mylk4b, mylka, mylk2, 134310086 [MYLK]).
rhocb group activates msna group (msna, msnb, ezra, 134328225 [RDX]) and actn1/134302641 [ACTN1_4].
actn1/134302641 [ACTN1_4] binds actb1/actb2.
msna group binds actb1/actb2.
prkcab group (prkcab, prkcaa, prkcba, prkcg, 134300151 [PRKCB]) indirectly activates mapk11 group (mapk11, mapk14a, mapk13, mapk12b, mapk12a, zgc:171775), mapk8a group (mapk8a, mapk8b, mapk9, mapk10) and mapk3/mapk1.
slitrk3b group (slitrk3b, slitrk3a, slitrk2, 134328669 [SLITRK1]) binds ptprdb/134327068 [PTPRD].
nectin3b group (nectin3b, nectin3a, nectin1b, nectin1a, nectin4b, nectin4a) binds nectin1b/nectin1a.
nectin1b/nectin1a activates afdna.
afdna activates lmo7a, ssx2ipa/si:ch211-286b5.4/134331307 [SSX2IP], actn1/134302641 [ACTN1_4], 134315249 [SORBS1], vcla/134321143 [VCL] and cdc42/134330277 [CDC42]/134333322 [CDC42].
ssx2ipa/si:ch211-286b5.4/134331307 [SSX2IP] activates actb1/actb2.
lmo7a activates actb1/actb2.
actn1/134302641 [ACTN1_4] activates actb1/actb2.
cdc42/134330277 [CDC42]/134333322 [CDC42] indirectly activates iqgap1.
rap1ab/rap1aa/rap1b indirectly activates iqgap1.
134315249 [SORBS1] activates actb1/actb2.
vcla/134321143 [VCL] activates actb1/actb2.
nectin3b/nectin3a/134310315 [NECTIN2] binds 134310315 [NECTIN2].
134310315 [NECTIN2] activates afdna.
134303490 [TIGIT] binds 134310315 [NECTIN2].
GD1b/D-Galactosyl-N-acetyl-D-galactosaminyl-(N-acetylneuraminyl)-D-galactosyl-D-glucosylceramide/N-Acetylneuraminyl-D-galactosyl-N-acetyl-D-galactosaminyl-(N-acetylneuraminyl)-D-galactosyl-D-glucosylceramide binds mag/134334873 [MAG].
mag/134334873 [MAG] activates tubb4ba group (tubb4ba, tubb6, tubb5, tubb2, tubb1, tubb2b, tubb4bb, tubb4bl, 134309159 [TUBA], 134323634 [TUBB], 134329460 [TUBB]) and dynll1/dynll2b/dynll2a.
cd226 binds 134310315 [NECTIN2].
nectin3a group (nectin3b, nectin3a, nectin1b, nectin1a, nectin4b, nectin4a, 134310315 [NECTIN2]) binds nectin3b/nectin3a.
nectin3b/nectin3a activates afdna.
134303490 [TIGIT] binds nectin3b/nectin3a.
nectin1b group (nectin1b, nectin1a, nectin4b, nectin4a) binds nectin4b/nectin4a.
nectin4b/nectin4a activates afdna.
cadm4 group (cadm4, cadm1a, cadm1b, cadm2a, cadm2b, cadm3, nectin1b, nectin1a) binds cadm3.
cadm3 activates caskb/caska, mpp3b group (mpp3b, mpp3a, pals2b, pals2a) and epb41l3a group.
mpp3b group indirectly activates actb1/actb2.
caskb/caska indirectly activates actb1/actb2.
epb41l3a group indirectly activates actb1/actb2.
cadm1a group (cadm1a, cadm1b, cadm2a, cadm2b, nectin3b, nectin3a, cadm3) binds cadm1a/cadm1b.
cadm1a/cadm1b activates caskb/caska, mpp3b group and epb41l3a group.
134329511 [CD2] binds 134324589 [CD48].
134324589 [CD48] activates sh2d1ab/134329412 [SH2D1A], si:ch73-264p11.1, ptpn6/ptpn11a/ptpn11b, inpp5d and csk/134322912 [CSK].
sh2d1ab/134329412 [SH2D1A] activates fynb/fyna/lck.
fynb/fyna/lck activates prkcq and inpp5d by phosphorylation.
inpp5d indirectly activates dok2/134332860 [DOK2].
dok2/134332860 [DOK2] indirectly activates rasa1a.
si:ch73-264p11.1 activates fynb/fyna.
fynb/fyna activates plcg1/plcg2 by phosphorylation.
plcg1/plcg2 indirectly activates Calcium cation.
plcg1/plcg2 indirectly activates mapk3/mapk1.
134332230 [CRTAM] binds cadm1a/cadm1b.
134310315 [NECTIN2] binds cd226.
cd226 activates the complex of zmp:0000001082/itgb2 + fynb/fyna and grb2a/grb2b.
grb2a/grb2b activates lcp2a.
grb2a/grb2b indirectly activates pik3r1 group (pik3r1, pik3r3b, pik3cb, pik3ca, pik3cd, zgc:158659).
pik3r1 group indirectly activates akt3a group.
akt3a group inhibits foxo1b/foxo1a by phosphorylation.
si:dkey-1h24.6 activates pik3r1 group and grb2a/grb2b.
pik3r1 group indirectly activates pdpk1b.
pdpk1b indirectly activates akt3a group.
nectin3b/nectin3a/134310315 [NECTIN2] binds 134303490 [TIGIT].
134303490 [TIGIT] activates grb2a/grb2b.
grb2a/grb2b activates inpp5d.
inpp5d indirectly inhibits map2k1/map2k2b/map2k2a and pik3r1 group.

Genes
mylk5 (134300189): myosin light chain kinase, smooth muscle [K00907; EC 2.7.11.18]
mylk3 (134304350): myosin light chain kinase 3 [K00907; EC 2.7.11.18]
134310086: myosin light chain kinase, smooth muscle-like [K00907; EC 2.7.11.18]
mylk4a (134311741): myosin light chain kinase 3 isoform X1 [K00907; EC 2.7.11.18]
mylkb (134317284): myosin light chain kinase, smooth muscle [K00907; EC 2.7.11.18]
mylk4b (134320893): myosin light chain kinase family member 4 [K00907; EC 2.7.11.18]
mylka (134324400): myosin light chain kinase, smooth muscle [K00907; EC 2.7.11.18]
mylk2 (134333839): myosin light chain kinase 2, skeletal/cardiac muscle [K00907; EC 2.7.11.18]
pik3cb (134302280): phosphatidylinositol-4,5-bisphosphate 3-kinase catalytic subunit alpha/beta/delta [K00922; EC 2.7.1.153]
pik3ca (134331923): phosphatidylinositol-4,5-bisphosphate 3-kinase catalytic subunit alpha/beta/delta [K00922; EC 2.7.1.153]
zgc:158659 (134333380): phosphatidylinositol-4,5-bisphosphate 3-kinase catalytic subunit alpha/beta/delta [K00922; EC 2.7.1.153]
pik3cd (134333849): phosphatidylinositol-4,5-bisphosphate 3-kinase catalytic subunit alpha/beta/delta [K00922; EC 2.7.1.153]
plcg1 (134333574): phosphatidylinositol phospholipase C, gamma-1 [K01116; EC 3.1.4.11]
134300419: catenin beta 1 [K02105]
ctnnb1 (134309961): catenin beta 1 [K02105]
pik3r1 (134303620): phosphoinositide-3-kinase regulatory subunit alpha/beta/delta [K02649]
pik3r3b (134317232): phosphoinositide-3-kinase regulatory subunit alpha/beta/delta [K02649]
prkcab (134300409): protein kinase C alpha type [K02677; EC 2.7.11.13]
prkcaa (134317114): protein kinase C, alpha, a [K02677; EC 2.7.11.13]
gsk3ba (134324489): glycogen synthase kinase-3 beta isoform X1 [K03083; EC 2.7.11.26]
gsk3bb (134328268): glycogen synthase kinase 3 beta, genome duplicate b [K03083; EC 2.7.11.26]
inpp5d (134316183): phosphatidylinositol-3,4,5-trisphosphate 5-phosphatase 1 [K03084; EC 3.1.3.86]
fga (134328643): fibrinogen alpha chain [K03903]
fgb (134329626): fibrinogen beta chain [K03904]
fgg (134326366): fibrinogen gamma chain [K03905]
pard3ab (134302843): partitioning defective protein 3 [K04237]
pard3aa (134309827): partitioning defective protein 3 [K04237]
rasa1a (134335044): Ras GTPase-activating protein 1 [K04352]
rap1ab (134301457): Ras-related protein Rap-1A [K04353]
rap1aa (134318224): Ras-related protein Rap-1A [K04353]
fgfr1a (134318405): fibroblast growth factor receptor 1-A [K04362; EC 2.7.10.1]
grb2a (134316227): growth factor receptor-bound protein 2 [K04364]
grb2b (134336271): growth factor receptor-bound protein 2 [K04364]
map2k1 (134322800): dual specificity mitogen-activated protein kinase kinase 1 isoform X1 [K04368; EC 2.7.12.2]
map2k2b (134302311): dual specificity mitogen-activated protein kinase kinase 2b [K04369; EC 2.7.12.2]
map2k2a (134331486): dual specificity mitogen-activated protein kinase kinase 2a [K04369; EC 2.7.12.2]
mapk3 (134300216): mitogen-activated protein kinase 3 [K04371; EC 2.7.11.24]
mapk1 (134335674): mitogen-activated protein kinase 1 [K04371; EC 2.7.11.24]
rac1b (134300076): Ras-related C3 botulinum toxin substrate 1 [K04392]
rac1a (134321546): Ras-related C3 botulinum toxin substrate 1 [K04392]
cdc42 (134302017): cell division control protein 42 homolog isoform X1 [K04393]
134330277: cell division control protein 42 homolog [K04393]
134333322: cell division control protein 42 homolog [K04393]
pak1 (134323004): serine/threonine-protein kinase PAK 1 isoform X1 [K04409; EC 2.7.11.1]
pak2a (134312051): serine/threonine-protein kinase PAK 2a [K04410; EC 2.7.11.1]
pak2b (134331120): serine/threonine-protein kinase PAK 2b [K04410; EC 2.7.11.1]
mapk8a (134314565): mitogen-activated protein kinase 8 isoform X1 [K04440; EC 2.7.11.24]
mapk8b (134321522): mitogen-activated protein kinase 8 isoform X1 [K04440; EC 2.7.11.24]
mapk9 (134330371): mitogen-activated protein kinase 9 isoform X1 [K04440; EC 2.7.11.24]
mapk10 (134330639): mitogen-activated protein kinase 10 isoform X1 [K04440; EC 2.7.11.24]
mapk11 (134313561): mitogen-activated protein kinase 11 [K04441; EC 2.7.11.24]
mapk14a (134318167): mitogen-activated protein kinase 14A isoform X1 [K04441; EC 2.7.11.24]
mapk13 (134318288): mitogen-activated protein kinase 13 isoform X1 [K04441; EC 2.7.11.24]
mapk12b (134323200): mitogen-activated protein kinase 12b [K04441; EC 2.7.11.24]
mapk12a (134323293): mitogen-activated protein kinase 12 isoform X1 [K04441; EC 2.7.11.24]
zgc:171775 (134333956): STKc_p38 domain-containing protein [K04441; EC 2.7.11.24]
akt3a (134314460): RAC-gamma serine/threonine-protein kinase [K04456; EC 2.7.11.1]
akt2 (134323453): RAC-beta serine/threonine-protein kinase isoform X1 [K04456; EC 2.7.11.1]
akt1 (134324983): RAC-alpha serine/threonine-protein kinase isoform X1 [K04456; EC 2.7.11.1]
akt3b (134328279): RAC-gamma serine/threonine-protein kinase [K04456; EC 2.7.11.1]
134301906: Ras homolog gene family, member A [K04513]
rhoca (134316892): Ras homolog gene family, member A [K04513]
rhocb (134318218): Ras homolog gene family, member A [K04513]
rhoab (134318243): Ras homolog gene family, member A [K04513]
rhoaa (134318586): Ras homolog gene family, member A [K04513]
rhoac (134333230): Ras homolog gene family, member A [K04513]
appb (134324709): amyloid beta A4 protein [K04520]
appa (134329438): amyloid beta A4 protein [K04520]
134334719: interleukin 1 receptor accessory protein [K04723]
scn8ab (134317197): voltage-gated sodium channel type VIII alpha [K04840]
scn8aa (134333072): voltage-gated sodium channel type VIII alpha [K04840]
kcna1a (134319048): potassium voltage-gated channel Shaker-related subfamily A member 1 [K04874]
kcna1b (134324818): potassium voltage-gated channel Shaker-related subfamily A member 1 [K04874]
134307493: potassium voltage-gated channel subfamily A member 2 [K04875]
kcna4 (134303979): potassium voltage-gated channel Shaker-related subfamily A member 4 [K04877]
134319047: shaker-related potassium channel tsha2-like [K04879]
kcnq2b (134316300): potassium voltage-gated channel KQT-like subfamily member 2 [K04927]
kcnq2a (134317666): potassium voltage-gated channel KQT-like subfamily member 2 [K04927]
kcnq3 (134302327): potassium voltage-gated channel KQT-like subfamily member 3 [K04928]
trpc6b (134322953): transient receptor potential cation channel subfamily C member 6 [K04969]
trpc6a (134330168): transient receptor potential cation channel subfamily C member 6 [K04969]
kdr (134320612): vascular endothelial growth factor receptor 2 [K05098; EC 2.7.10.1]
ntrk3a (134319639): NT-3 growth factor receptor [K05101; EC 2.7.10.1]
ntrk3b (134331118): NT-3 growth factor receptor [K05101; EC 2.7.10.1]
il1rapl1b (134304094): interleukin 1 receptor accessory protein-like [K05170]
il1rapl1a (134324245): interleukin 1 receptor accessory protein-like [K05170]
zgc:158689 (134310877): BAI1-associated protein 2 [K05627]
baiap2b (134321255): BAI1-associated protein 2 [K05627]
baiap2a (134335875): BAI1-associated protein 2 [K05627]
magi2b (134319513): atrophin-1 interacting protein 1 [K05629]
magi1b (134301973): atrophin-1 interacting protein 3 (BAI1-associated protein 1) [K05631]
134318032: atrophin-1 interacting protein 3 (BAI1-associated protein 1) [K05631]
actb1 (134329436): actin beta/gamma 1 [K05692]
actb2 (134331361): actin beta/gamma 1 [K05692]
ptprfb (134302400): receptor-type tyrosine-protein phosphatase F [K05695; EC 3.1.3.48]
ptprfa (134316815): receptor-type tyrosine-protein phosphatase F [K05695; EC 3.1.3.48]
ptpn6 (134310860): tyrosine-protein phosphatase non-receptor type 6 [K05697; EC 3.1.3.48]
134302641: actinin alpha 1/4 [K05699]
actn1 (134314872): actinin alpha 1/4 [K05699]
vcla (134314224): vinculin [K05700]
134321143: vinculin [K05700]
afdna (134320792): afadin [K05702]
fynb (134320398): tyrosine-protein kinase fynb isoform X1 [K05703; EC 2.7.10.2]
fyna (134324838): tyrosine-protein kinase fyna [K05703; EC 2.7.10.2]
134302086: proto-oncogene tyrosine-protein kinase Src-like isoform X1 [K05704; EC 2.7.10.2]
src (134333949): proto-oncogene tyrosine-protein kinase Src [K05704; EC 2.7.10.2]
zmp:0000001082 (134329270): integrin alpha L [K05718]
ptk2ab (134310780): focal adhesion kinase 1 isoform X1 [K05725; EC 2.7.10.2]
ptk2aa (134333082): protein tyrosine kinase 2aa isoform X1 [K05725; EC 2.7.10.2]
bcar1 (134322767): breast cancer anti-estrogen resistance 1 [K05726]
csk (134319510): tyrosine-protein kinase CSK [K05728; EC 2.7.10.4]
134322912: tyrosine-protein kinase CSK [K05728; EC 2.7.10.4]
134303069: serine/threonine-protein kinase PAK 3 isoform X1 [K05733; EC 2.7.11.1]
pak4 (134334571): serine/threonine-protein kinase PAK 4 [K05734; EC 2.7.11.1]
pak6b (134320092): serine/threonine-protein kinase PAK 6b [K05735; EC 2.7.11.1]
134325342: serine/threonine-protein kinase PAK 4 [K05735; EC 2.7.11.1]
pak5 (134320707): serine/threonine-protein kinase PAK 5 isoform X1 [K05736; EC 2.7.11.1]
git1 (134334921): G protein-coupled receptor kinase interactor 1 [K05737]
arpc5lb (134303211): actin related protein 2/3 complex, subunit 5 [K05754]
arpc5b (134320487): actin related protein 2/3 complex, subunit 5 [K05754]
arpc5a (134334232): actin related protein 2/3 complex, subunit 5 [K05754]
arpc4l (134301577): actin related protein 2/3 complex, subunit 4 [K05755]
arpc4 (134317323): actin related protein 2/3 complex, subunit 4 [K05755]
arpc3 (134330270): actin related protein 2/3 complex, subunit 3 [K05756]
arpc1b (134331299): actin related protein 2/3 complex, subunit 1A/1B [K05757]
arpc1a (134331310): actin related protein 2/3 complex, subunit 1A/1B [K05757]
zgc:86896 (134336096): actin related protein 2/3 complex, subunit 1A/1B [K05757]
134316427: actin related protein 2/3 complex, subunit 2 [K05758]
arpc2 (134323853): actin related protein 2/3 complex, subunit 2 [K05758]
pxnb (134318124): paxillin [K05760]
134328225: radixin [K05762]
msna (134303163): moesin [K05763]
msnb (134318801): moesin [K05763]
lyn (134302230): tyrosine-protein kinase Lyn [K05854; EC 2.7.10.2]
134311886: tyrosine-protein kinase Lyn-like [K05854; EC 2.7.10.2]
lck (134324882): tyrosine-protein kinase Lck [K05856; EC 2.7.10.2]
plcg2 (134322873): phosphatidylinositol phospholipase C, gamma-2 [K05859; EC 3.1.4.11]
prkci (134312035): protein kinase C iota type [K06069; EC 2.7.11.13]
nectin1b (134323667): poliovirus receptor-related protein 1 [K06081]
nectin1a (134330750): poliovirus receptor-related protein 1 [K06081]
lmo7a (134323845): F-box protein 20 [K06084]
ssx2ipa (134312566): synovial sarcoma, X breakpoint 2 interacting protein [K06085]
si:ch211-286b5.4 (134329459): synovial sarcoma, X breakpoint 2 interacting protein [K06085]
134331307: synovial sarcoma, X breakpoint 2 interacting protein [K06085]
134315249: sorbin and SH3 domain containing protein 1 [K06086]
f11r.1 (134303260): junctional adhesion molecule 1 [K06089]
pard6gb (134303900): partitioning defective protein 6 [K06093]
pard6ga (134310378): partitioning defective protein 6 [K06093]
pard6a (134323159): partitioning defective protein 6 [K06093]
pard6b (134333746): partitioning defective protein 6 [K06093]
134326969: multiple PDZ domain protein [K06095]
134318276: tight junction protein 2 [K06098]
tjp2a (134332695): tight junction protein 2 [K06098]
caskb (134316997): calcium/calmodulin-dependent serine protein kinase b isoform X1 [K06103; EC 2.7.11.1]
caska (134323909): peripheral plasma membrane protein CASK isoform X1 [K06103; EC 2.7.11.1]
sptan1 (134330121): spectrin alpha, non-erythrocytic (fodrin) [K06114]
sptbn4a (134303076): spectrin beta, non-erythrocytic 1/4/5 [K06115]
134323508: spectrin beta, non-erythrocytic 1/4/5 [K06115]
sptbn5 (134325682): spectrin beta, non-erythrocytic 1/4/5 [K06115]
134326632: spectrin beta, non-erythrocytic 1/4/5 [K06115]
sptbn1 (134331424): spectrin beta, non-erythrocytic 1/4/5 [K06115]
pdpk1b (134310921): 3-phosphoinositide-dependent protein kinase 1 [K06276; EC 2.7.11.1]
134329511: T-cell surface glycoprotein CD2 [K06449]
itgb2 (134324206): integrin beta 2 [K06464]
si:dkey-1h24.6 (134329549): CD28 antigen [K06470]
134324589: CD48 antigen [K06479]
itga4 (134324326): integrin alpha 4 [K06483]
itga5 (134333737): integrin alpha 5 [K06484]
ncam2b (134323867): neural cell adhesion molecule [K06491]
ncam1a (134330772): neural cell adhesion molecule [K06491]
ncam1b (134334596): neural cell adhesion molecule [K06491]
itgb3b (134321716): integrin beta 3 [K06493]
itgb3a (134335912): integrin beta 3 [K06493]
134310315: poliovirus receptor-related protein 2 [K06531]
l1cama (134333625): L1 cell adhesion molecule [K06550]
cd226 (134301121): CD226 antigen [K06567]
nectin3b (134330580): poliovirus receptor-related protein 3 [K06592]
nectin3a (134334261): poliovirus receptor-related protein 3 [K06592]
nectin4b (134302916): poliovirus receptor-related 4 [K06593]
nectin4a (134311901): poliovirus receptor-related 4 [K06593]
abl1 (134303549): tyrosine-protein kinase ABL1 isoform X1 [K06619; EC 2.7.10.2]
nrp1b (134302290): neuropilin 1 [K06724]
nrp1a (134309828): neuropilin 1 [K06724]
jam2a (134329253): junctional adhesion molecule 2 [K06735]
134312454: cadherin 2, type 1, N-cadherin [K06736]
cdh2 (134320032): cadherin 2, type 1, N-cadherin [K06736]
134332935: roundabout, axon guidance receptor 1 [K06753]
robo1 (134334173): roundabout, axon guidance receptor 1 [K06753]
134332786: roundabout, axon guidance receptor 2 [K06754]
robo2 (134334172): roundabout, axon guidance receptor 2 [K06754]
robo3 (134332801): roundabout, axon guidance receptor 3 [K06755]
134311340: neuronal cell adhesion molecule [K06756]
nrcama (134312983): neuronal cell adhesion molecule [K06756]
nfasca (134302062): neurofascin [K06757]
nfascb (134333080): neurofascin [K06757]
cntn1a (134311332): contactin 1 [K06759]
cntn1b (134312941): contactin 1 [K06759]
dcc (134303739): deleted in colorectal carcinoma [K06765]
mag (134334316): myelin associated glycoprotein [K06771]
134334873: myelin associated glycoprotein [K06771]
ptprdb (134326034): receptor-type tyrosine-protein phosphatase delta [K06777; EC 3.1.3.48]
134327068: receptor-type tyrosine-protein phosphatase delta [K06777; EC 3.1.3.48]
134302555: receptor-type tyrosine-protein phosphatase S [K06778; EC 3.1.3.48]
ptprsa (134331101): receptor-type tyrosine-protein phosphatase S [K06778; EC 3.1.3.48]
cadm3 (134302459): cell adhesion molecule 3 [K06780]
cadm1a (134330186): cell adhesion molecule 1 [K06781]
cadm1b (134334458): cell adhesion molecule 1 [K06781]
cadm2a (134332383): cell adhesion molecule 2 [K06782]
cadm2b (134334303): cell adhesion molecule 2 [K06782]
cadm4 (134310988): cell adhesion molecule 4 [K06783]
robo4 (134332710): roundabout, axon guidance receptor 4 [K06784]
jam3b (134330408): junctional adhesion molecule 3 [K06785]
jam3a (134334307): junctional adhesion molecule 3 [K06785]
igsf5a (134332673): junctional adhesion molecule 4 [K06786]
esama (134332426): endothelial cell adhesion molecule [K06787]
esamb (134334272): endothelial cell adhesion molecule [K06787]
vsig8b (134318551): coxsackievirus and adenovirus receptor [K06788]
cxadr (134332793): coxsackievirus and adenovirus receptor [K06788]
vsig8a (134332874): coxsackievirus and adenovirus receptor [K06788]
clmpb (134323390): adipocyte-specific adhesion molecule [K06789]
clmpa (134332738): adipocyte-specific adhesion molecule [K06789]
nrp2b (134323843): neuropilin 2 [K06819]
nrp2a (134328290): neuropilin 2 [K06819]
134301447: plexin A [K06820]
plxna4 (134314662): plexin A [K06820]
plxna1b (134316870): plexin A [K06820]
plxna3 (134318358): plexin A [K06820]
plxna2 (134333979): plexin A [K06820]
slit1a (134325986): slit 1 [K06838]
slit2 (134325974): slit 2 [K06839]
ntn2 (134310633): netrin 1 [K06843]
ntn1a (134316841): netrin 1 [K06843]
ntn1b (134335942): netrin 1 [K06843]
foxo1b (134332506): forkhead box protein O1 [K07201]
foxo1a (134334489): forkhead box protein O1 [K07201]
ptpn11a (134332124): tyrosine-protein phosphatase non-receptor type 11 [K07293; EC 3.1.3.48]
ptpn11b (134333287): tyrosine-protein phosphatase non-receptor type 11 [K07293; EC 3.1.3.48]
lcp2a (134330656): lymphocyte cytosolic protein 2 [K07361]
nck1b (134310443): NCK adaptor protein 1 [K07365]
134309159: tubulin alpha chain-like [K07374]
tubb4ba (134303600): tubulin beta [K07375]
tubb6 (134309813): tubulin beta [K07375]
tubb5 (134310955): tubulin beta [K07375]
tubb2 (134312567): tubulin beta [K07375]
tubb1 (134316397): tubulin beta [K07375]
tubb2b (134318432): tubulin beta [K07375]
tubb4bb (134319312): tubulin beta [K07375]
134323634: tubulin beta [K07375]
134329460: tubulin beta [K07375]
tubb4bl (134333653): tubulin beta [K07375]
nlgn3b (134303003): neuroligin [K07378]
nlgn2a (134312389): neuroligin [K07378]
134319647: neuroligin [K07378]
nlgn4xb (134323925): neuroligin [K07378]
nlgn4xa (134328577): neuroligin [K07378]
nlgn1 (134331238): neuroligin [K07378]
nlgn2b (134332285): neuroligin [K07378]
cntnap1 (134300050): contactin associated protein 1 [K07379]
cntnap2a (134300830): contactin associated protein-like 2 [K07380]
cntnap2b (134302244): contactin associated protein-like 2 [K07380]
unc5b (134314842): netrin receptor unc-5 [K07521]
unc5cb (134332198): netrin receptor unc-5 [K07521]
unc5db (134335050): netrin receptor unc-5 [K07521]
unc5a (134335817): netrin receptor unc-5 [K07521]
134304190: netrin-G1 ligand [K07523]
lrrc4ca (134320286): netrin-G1 ligand [K07523]
srgap2 (134302079): SLIT-ROBO Rho GTPase activating protein [K07526]
srgap1b (134314399): SLIT-ROBO Rho GTPase activating protein [K07526]
srgap3 (134317143): SLIT-ROBO Rho GTPase activating protein [K07526]
srgap1a (134322869): SLIT-ROBO Rho GTPase activating protein [K07526]
arhgap4b (134334002): SLIT-ROBO Rho GTPase activating protein [K07526]
rap1b (134315052): Ras-related protein Rap-1B [K07836]
arf6a (134320712): ADP-ribosylation factor 6 [K07941]
arf6b (134324981): ADP-ribosylation factor 6 [K07941]
si:ch73-264p11.1 (134301239): SH2 domain-containing protein 1B [K07989]
sh2d1ab (134318795): SH2 domain-containing protein 1A [K07990]
134329412: SH2 domain-containing protein 1A [K07990]
ezra (134325015): ezrin [K08007]
rapgef2b (134319469): Rap guanine nucleotide exchange factor 2 [K08018]
rapgef2a (134325911): Rap guanine nucleotide exchange factor 2 [K08018]
rapgef6 (134330944): Rap guanine nucleotide exchange factor 6 [K08020]
ptprz1a (134310742): receptor-type tyrosine-protein phosphatase zeta [K08114; EC 3.1.3.48]
triob (134310902): triple functional domain protein [K08810; EC 2.7.11.1]
trioa (134332336): triple functional domain protein isoform X1 [K08810; EC 2.7.11.1]
ank2b (134312247): ankyrin-2 [K09255]
ank2a (134326336): ankyrin-2 [K09255]
ank3b (134321120): ankyrin-3 [K09259]
134324909: ankyrin-3 [K09259]
myh11a (134316754): myosin heavy chain 9/10/11/14 [K10352]
134316834: myosin heavy chain 9/10/11/14 [K10352]
myh10 (134316838): myosin heavy chain 9/10/11/14 [K10352]
134334113: myosin heavy chain 9/10/11/14 [K10352]
dynll1 (134318104): dynein light chain LC8-type [K10418]
dynll2b (134330221): dynein light chain LC8-type [K10418]
dynll2a (134334165): dynein light chain LC8-type [K10418]
myl6 (134317191): myosin light chain 6 [K12751]
zgc:153867 (134333075): myosin light chain 6 [K12751]
myl9b (134316866): myosin regulatory light chain 9 [K12755]
myl9a (134333980): myosin regulatory light chain 9 [K12755]
134312170: myosin regulatory light chain 12 [K12757]
myl12.1 (134312238): myosin regulatory light chain 12 [K12757]
cd2ap (134320580): CD2-associated protein [K13738]
134314833: regulating synaptic membrane exocytosis protein 1 [K15291]
rims1b (134329301): regulating synaptic membrane exocytosis protein 1 [K15291]
erc1b (134314581): ELKS/RAB6-interacting/CAST family member 1 [K16072]
erc1a (134319068): ELKS/RAB6-interacting/CAST family member 1 [K16072]
134303490: T-cell immunoreceptor with Ig and ITIM domains [K16350]
lrfn5a (134324992): leucine-rich repeat and fibronectin type-III domain-containing protein 5 [K16358]
lrrc4ba (134300234): netrin-G3 ligand [K16360]
lrrc4bb (134310636): netrin-G3 ligand [K16360]
134332230: cytotoxic and regulatory T-cell molecule [K16361]
gldn (134323216): gliomedin [K16364]
iqgap1 (134303931): Ras GTPase-activating-like protein IQGAP1 [K16848]
zgc:101810 (134312425): actin-related protein 2 [K17260]
actr2b (134315034): actin-related protein 2 [K17260]
actr2a (134328286): actin-related protein 2 [K17260]
134305886: LOW QUALITY PROTEIN: myelin basic protein-like [K17269]
prkcq (134325079): protein kinase C theta type isoform X1 [K18052; EC 2.7.11.13]
nphs2 (134331755): podocin [K18268]
actr3 (134324297): actin-related protein 3 [K18584]
pmp22b (134321176): peripheral myelin protein 22 [K19289]
pmp22a (134336130): peripheral myelin protein 22 [K19289]
134300151: protein kinase C beta type isoform X1 [K19662; EC 2.7.11.13]
prkcba (134329331): protein kinase C, beta a isoform X1 [K19662; EC 2.7.11.13]
prkcg (134310216): protein kinase C gamma type [K19663; EC 2.7.11.13]
134301967: metastasis suppressor protein 1 [K20128]
mtss2b (134303922): metastasis suppressor protein 1 [K20128]
134310890: metastasis suppressor protein 1 [K20128]
mtss1 (134316979): metastasis suppressor protein 1 [K20128]
mtss1la (134322846): metastasis suppressor protein 1 [K20128]
dok2 (134318519): docking protein 2 [K20234]
134332860: docking protein 2 [K20234]
grip2b (134301588): glutamate receptor-interacting protein [K20251]
grip2a (134318037): glutamate receptor-interacting protein [K20251]
grip1 (134324348): glutamate receptor-interacting protein [K20251]
134321164: CASK-interacting protein [K21952]
si:dkeyp-9d4.3 (134328585): CASK-interacting protein [K21952]
134335931: CASK-interacting protein [K21952]
caskin1 (134336182): CASK-interacting protein [K21952]
wasla (134310674): neural Wiskott-Aldrich syndrome protein [K23612]
sptbn2 (134303075): spectrin beta, non-erythrocytic 2 [K23932]
134302078: band 4.1-like protein 1/2/3 [K23961]
epb41l3a (134309860): band 4.1-like protein 1/2/3 [K23961]
epb41l2 (134320416): band 4.1-like protein 1/2/3 [K23961]
si:dkey-178k16.1 (134333123): band 4.1-like protein 1/2/3 [K23961]
mpp3b (134321987): MAGUK p55 subfamily member 3 [K24049]
mpp3a (134335802): MAGUK p55 subfamily member 3 [K24049]
nphs1 (134334216): nephrin [K24496]
134328669: SLIT and NTRK-like protein 1 [K25832]
slitrk2 (134319166): SLIT and NTRK-like protein 2 [K25833]
slitrk3b (134311262): SLIT and NTRK-like protein 3 [K25834]
slitrk3a (134323010): SLIT and NTRK-like protein 3 [K25834]
slitrk5b (134324281): SLIT and NTRK-like protein 5 [K25836]
slitrk5 (134328659): SLIT and NTRK-like protein 5 [K25836]
slitrk6 (134329346): SLIT and NTRK-like protein 6 [K25837]
kirrel1b (134302618): Kirrel/Neph family protein [K25874]
kirrel1a (134311510): Kirrel/Neph family protein [K25874]
kirrel3b (134323386): Kirrel/Neph family protein [K25874]
kirrel3a (134332906): Kirrel/Neph family protein [K25874]
kirrel2 (134334119): Kirrel/Neph family protein [K25874]
ppfia3 (134300273): liprin-alpha [K26226]
ppfia4 (134301685): liprin-alpha [K26226]
ppfia2 (134316636): liprin-alpha [K26226]
ppfia1 (134323522): liprin-alpha [K26226]
pals2b (134305607): MAGUK p55 subfamily member 6 [K28619]
pals2a (134310744): MAGUK p55 subfamily member 6 [K28619]
